Glycerol degradation via glycerol kinase pathway in Thermococcus piezophilus

Class: Polyol metabolism. Proteins placed by automatic annotation (unreviewed entries).

Sub-pathway: sn-glycerol 3-phosphate from glycerol
Step 1 of 1: glycerol kinase (EC 2.7.1.30). Genes: glpK (A7C91_07370, A0A172WI34)
  glycerol + ATP = sn-glycerol 3-phosphate + ADP + H(+) [RHEA:21644]
